Glycerol degradation via glycerol kinase pathway in Alca torda

Class: Polyol metabolism. Proteins placed by automatic annotation (unreviewed entries).

Other members. Genes: Gk_0 (ALCTOR_R11417, A0A7K6YJ68), Gk_1 (ALCTOR_R12149, A0A7K6YSR7)
